Organism: Paenibacillus sacheonensis. Proteins placed by automatic annotation (unreviewed entries).

Sub-pathway: NH(3) and pyruvate from L-alanine
Step 1 of 1: alanine dehydrogenase (EC 1.4.1.1). Genes: ald (GT003_08240, A0A7X4YM95)
  L-alanine + NAD(+) + H2O = pyruvate + NH4(+) + NADH + H(+) [RHEA:18405]

Pathway: L-alanine degradation via dehydrogenase pathway (amino-acid degradation) in Paenibacillus sacheonensis.
